FAD biosynthesis in Corynebacterium epidermidicanis

Class: Cofactor biosynthesis. Proteins placed by automatic annotation (unreviewed entries).

Sub-pathway: FAD from FMN
Step 1 of 1: FAD synthase (EC 2.7.7.2); riboflavin kinase (EC 2.7.1.26). Genes: ribF (CEPID_07585, A0A0G3GWY6)
  FMN + ATP + H(+) = FAD + diphosphate [RHEA:17237]
  riboflavin + ATP = FMN + ADP + H(+) [RHEA:14357]
